Organism: Prasinoderma coloniale
Source: MapMan bin assignment (PLAZA 5.0)

Arsenate reductase (1):
PRCOL_00004205

Glutathione-mediated detoxification (1):
PRCOL_00003651

MapMan bin: External stimuli response > toxic compounds > arsenic
Identifier: 26.7.2
Parent bin: External stimuli response > toxic compounds
Child terms with annotated genes: External stimuli response > toxic compounds > arsenic > arsenate reductase (HAC) (1); External stimuli response > toxic compounds > arsenic > glutathione-mediated detoxification (1)
